A KEGG organism pathway
Organism: Chlamydia felis Fe/C-56 (Prokaryotes > Bacteria > Chlamydiota > Chlamydia)
Genes are placed on KEGG's reference pathway by orthology. The organism may not use every step.

Reaction sequence 1
Step 1: D-Fructose 6-phosphate => D-Glucosamine 6-phosphate. L-Glutamine + D-Fructose 6-phosphate <=> L-Glutamate + D-Glucosamine 6-phosphate (R00768, EC 2.6.1.16). Catalysed by glutamine---fructose-6-phosphate transaminase (isomerizing): glmS (CF0225).
Step 2: D-Glucosamine 6-phosphate <=> alpha-D-Glucosamine 1-phosphate. alpha-D-Glucosamine 1-phosphate <=> D-Glucosamine 6-phosphate (R02060, EC 5.4.2.10). Catalysed by phosphoglucosamine mutase: mrsA1 (CF0224).
Step 3: alpha-D-Glucosamine 1-phosphate => N-Acetyl-alpha-D-glucosamine 1-phosphate. Acetyl-CoA + alpha-D-Glucosamine 1-phosphate <=> CoA + N-Acetyl-alpha-D-glucosamine 1-phosphate (R05332, EC 2.3.1.157). Catalysed by bifunctional UDP-N-acetylglucosamine pyrophosphorylase / glucosamine-1-phosphate N-acetyltransferase: glmU (CF0004).
Step 4: N-Acetyl-alpha-D-glucosamine 1-phosphate => UDP-N-acetyl-alpha-D-glucosamine. UTP + N-Acetyl-alpha-D-glucosamine 1-phosphate <=> Diphosphate + UDP-N-acetyl-alpha-D-glucosamine (R00416, EC 2.7.7.23). Catalysed by UDP-N-acetylglucosamine/UDP-N-acetylgalactosamine diphosphorylase: uap (CF0103); bifunctional UDP-N-acetylglucosamine pyrophosphorylase / glucosamine-1-phosphate N-acetyltransferase: glmU.
Step 5: UDP-N-acetyl-alpha-D-glucosamine => UDP-N-acetyl-3-(1-carboxyvinyl)-D-glucosamine. Phosphoenolpyruvate + UDP-N-acetyl-alpha-D-glucosamine <=> UDP-N-acetyl-3-(1-carboxyvinyl)-D-glucosamine + Orthophosphate (R00660, EC 2.5.1.7). Catalysed by UDP-N-acetylglucosamine 1-carboxyvinyltransferase: murA (CF0836).
Step 6: UDP-N-acetyl-3-(1-carboxyvinyl)-D-glucosamine => UDP-N-acetylmuramate. UDP-N-acetylmuramate + NAD+ <=> UDP-N-acetyl-3-(1-carboxyvinyl)-D-glucosamine + NADH + H+ (R03191, EC 1.3.1.98). Catalysed by UDP-N-acetylmuramate dehydrogenase: murB (CF0241). Alternatively: UDP-N-acetylmuramate + NADP+ <=> UDP-N-acetyl-3-(1-carboxyvinyl)-D-glucosamine + NADPH + H+ (R03192, EC 1.3.1.98). Catalysed by UDP-N-acetylmuramate dehydrogenase: murB.

Further reactions
  N-Acetyl-alpha-D-galactosamine 1-phosphate <=> UDP-N-acetyl-D-galactosamine. UTP + N-Acetyl-alpha-D-galactosamine 1-phosphate <=> Diphosphate + UDP-N-acetyl-D-galactosamine (R10183, EC 2.7.7.83). Catalysed by UDP-N-acetylglucosamine/UDP-N-acetylgalactosamine diphosphorylase: uap.
  D-Mannose 6-phosphate <=> D-Mannose 1-phosphate (R01818, EC 5.4.2.8). Catalysed by phosphomannomutase: mrsA2 (CF0662).
  alpha-D-Glucose 6-phosphate <=> beta-D-Fructose 6-phosphate (R02740, EC 5.3.1.9). Catalysed by glucose-6-phosphate isomerase: pgi (CF0280).
  alpha-D-Glucose 6-phosphate <=> D-Fructose 6-phosphate (R13199, EC 5.3.1.9). Catalysed by glucose-6-phosphate isomerase: pgi.
  D-Glucose 1-phosphate <=> ADP-glucose. ATP + D-Glucose 1-phosphate <=> Diphosphate + ADP-glucose (R00948, EC 2.7.7.27). Catalysed by glucose-1-phosphate adenylyltransferase: glgC (CF0873).

Name of this pathway: Amino sugar and nucleotide sugar metabolism - Chlamydia felis Fe/C-56
KEGG pathway cfe00520
Class: Metabolism > Glycan biosynthesis and metabolism

Modules complete in this genome
  UDP-GlcNAc biosynthesis, prokaryotes, Fru-6P => UDP-GlcNAc (M00909)
  UDP-MurNAc biosynthesis, Fru-6P => UDP-MurNAc (M00995)
